MapMan bin: Lipid metabolism > lipid degradation > sphingolipid degradation > glucosylceramidase (GCD)
Species: Cardamine hirsuta
Database: MapMan bin assignment (PLAZA 5.0)
Identifier: 5.7.5.1
Parent bin: Lipid metabolism > lipid degradation > sphingolipid degradation

Genes assigned to this bin (4):
CARHR033110 CARHR100020 CARHR258820 CARHR261060
